Organism: Calamus simplicifolius
Source: MapMan bin assignment (PLAZA 5.0)

Genes assigned to this bin (1):
- CALSI_Maker00029519

MapMan bin: Cell cycle organisation > mitosis and meiosis > meiotic recombination > meiotic crossover > FIGL1-FLIP meiotic crossover regulator complex > component FLIP
Identifier: 13.3.5.5.5.2
Parent bin: Cell cycle organisation > mitosis and meiosis > meiotic recombination > meiotic crossover > FIGL1-FLIP meiotic crossover regulator complex
